UMP biosynthesis via de novo pathway in Neisseria brasiliensis

Class: Pyrimidine metabolism. Proteins placed by automatic annotation (unreviewed entries).

Sub-pathway: (S)-dihydroorotate from bicarbonate
Step 1 of 3: carbamoyl-phosphate synthase (glutamine-hydrolyzing) (EC 6.3.5.5); glutaminase (EC 3.5.1.2). Genes: carA (GJU80_04760, A0A5Q3RYB3)
  hydrogencarbonate + L-glutamine + 2 ATP + H2O = carbamoyl phosphate + L-glutamate + 2 ADP + phosphate + 2 H(+) [RHEA:18633]
  L-glutamine + H2O = L-glutamate + NH4(+) [RHEA:15889]
Step 1 of 3: carbamoyl-phosphate synthase (glutamine-hydrolyzing) (EC 6.3.5.5); carbamoyl-phosphate synthase (ammonia) (EC 6.3.4.16). Genes: carB (GJU80_04775, A0A7X2GXI8)
  hydrogencarbonate + L-glutamine + 2 ATP + H2O = carbamoyl phosphate + L-glutamate + 2 ADP + phosphate + 2 H(+) [RHEA:18633]
  hydrogencarbonate + NH4(+) + 2 ATP = carbamoyl phosphate + 2 ADP + phosphate + 2 H(+) [RHEA:18029]
Step 2 of 3: aspartate carbamoyltransferase (EC 2.1.3.2). Genes: pyrB (GJU80_06630, A0A5Q3S3W5)
  carbamoyl phosphate + L-aspartate = N-carbamoyl-L-aspartate + phosphate + H(+) [RHEA:20013]
Step 3 of 3: dihydroorotase (EC 3.5.2.3). Genes: pyrC (GJU80_01790, A0A7X2KXT0)
  (S)-dihydroorotate + H2O = N-carbamoyl-L-aspartate + H(+) [RHEA:24296]

Sub-pathway: orotate from (S)-dihydroorotate (quinone route)
Step 1 of 1: dihydroorotate dehydrogenase (quinone) (EC 1.3.5.2). Genes: pyrD (GJU80_07275, A0A7X2GYH2)
  (S)-dihydroorotate + a quinone = orotate + a quinol [RHEA:30187]

Sub-pathway: UMP from orotate
Step 1 of 2: orotate phosphoribosyltransferase (EC 2.4.2.10). Genes: pyrE (GJU80_05455, A0A5Q3S3D9)
  orotidine 5'-phosphate + diphosphate = orotate + 5-phospho-alpha-D-ribose 1-diphosphate [RHEA:10380]
Step 2 of 2: orotidine-5'-phosphate decarboxylase (EC 4.1.1.23). Genes: pyrF (GJU80_10165, A0A7X2KZ46)
  orotidine 5'-phosphate + H(+) = UMP + CO2 [RHEA:11596]
